# RNA processing > organelle machinery > pre-mRNA splicing > mitochondrial RNA splicing > group-II intron splicing > type-I splicing factor (nMAT1/2)

Organism: Actinidia chinensis
Source: MapMan bin assignment (PLAZA 5.0)

Genes assigned to this bin (4):
Actinidia25937, Actinidia19525, Actinidia16714, Actinidia03397

Identifier: 16.11.4.2.1.2
Parent bin: RNA processing > organelle machinery > pre-mRNA splicing > mitochondrial RNA splicing > group-II intron splicing
